Pathway: Glycerolipid metabolism - Rhodoferax sp. WC2427
KEGG pathway rhof00561
Organism: Rhodoferax sp. WC2427 (Prokaryotes > Bacteria > Betaproteobacteria > Rhodoferax)
The steps and any description are KEGG's general ones. This genome's genes are matched to them by orthology.
Class: Metabolism > Lipid metabolism

Acylglycerol degradation (module M00098, partly present):
Step 1: Triacylglycerol => 1,2-Diacyl-sn-glycerol. Triacylglycerol + H2O <=> 1,2-Diacyl-sn-glycerol + Fatty acid (R02250, EC 3.1.1.3). Catalysed by triacylglycerol lipase: AB3G31_16115.
Step 2: 1,2-Diacyl-sn-glycerol => 1-Acylglycerol. 1,2-Diacyl-sn-glycerol + H2O <=> 1-Acylglycerol + Fatty acid (R02687, EC 3.1.1.3). Catalysed by triacylglycerol lipase: AB3G31_16115.
Step 3: 1-Acylglycerol => Glycerol. Reaction R01351. No gene is listed for this step.

Further reactions:
  1-Acyl-sn-glycerol 3-phosphate => Phosphatidate. Phosphatidate + CoA <=> 1-Acyl-sn-glycerol 3-phosphate + Acyl-CoA (R02241, EC 2.3.1.51). Catalysed by 1-acyl-sn-glycerol-3-phosphate acyltransferase: AB3G31_18125, AB3G31_19075.
  Glycerol => sn-Glycerol 3-phosphate. ATP + Glycerol <=> ADP + sn-Glycerol 3-phosphate (R00847, EC 2.7.1.30). Catalysed by glycerol kinase: glpK (AB3G31_20025).
  Acyl phosphate + sn-Glycerol 3-phosphate => 1-Acyl-sn-glycerol 3-phosphate. Acyl phosphate + sn-Glycerol 3-phosphate <=> 1-Acyl-sn-glycerol 3-phosphate + Orthophosphate (R12241, EC 2.3.1.275). Catalysed by acyl phosphate:glycerol-3-phosphate acyltransferase: plsY (AB3G31_04000).
  1,2-Diacyl-sn-glycerol => Phosphatidate. ATP + 1,2-Diacyl-sn-glycerol <=> ADP + Phosphatidate (R02240, EC 2.7.1.107). Catalysed by diacylglycerol kinase (ATP): AB3G31_13085.
  Digalactosyl-diacylglycerol => 1,2-Diacyl-3-beta-D-galactosyl-sn-glycerol. Digalactosyl-diacylglycerol + H2O <=> 1,2-Diacyl-3-beta-D-galactosyl-sn-glycerol + D-Galactose (R04470, EC 3.2.1.22). Catalysed by alpha-galactosidase: AB3G31_05480; alpha-galactosidase: AB3G31_05470.
  D-Glycerate => 2-Phospho-D-glycerate. D-Glycerate + ATP <=> 2-Phospho-D-glycerate + ADP (R08572, EC 2.7.1.165). Catalysed by glycerate 2-kinase: AB3G31_10040.
  Glycerol <=> D-Glyceraldehyde. Glycerol + NADP+ <=> D-Glyceraldehyde + NADPH + H+ (R01041, EC 1.1.1.2). Catalysed by alcohol dehydrogenase (NADP+): AB3G31_00565.
  Acyl-[acyl-carrier protein] => Acyl phosphate. Acyl-[acyl-carrier protein] + Orthophosphate <=> Acyl phosphate + Acyl-carrier protein (R12240, EC 2.3.1.274). Catalysed by phosphate acyltransferase: plsX (AB3G31_04430).

Compounds on the reference map, across all species:
UDP-glucose; Acyl-CoA; sn-Glycerol 3-phosphate; D-Glucose 1-phosphate; Glycerone phosphate; Glycerol; Fatty acid; Acyl-[acyl-carrier protein]; Glycerone; 3-Phospho-D-glycerate; D-Glycerate; Phosphatidate; Triacylglycerol; D-Glyceraldehyde; 2-Phospho-D-glycerate; 1,2-Diacyl-sn-glycerol; 1-Acyl-sn-glycerol 3-phosphate; 3-Hydroxypropanal; 1-Acylglycerol; Acyl phosphate; Propane-1,3-diol; 1,2-Diacyl-3-beta-D-galactosyl-sn-glycerol; 3-D-Glucosyl-1,2-diacylglycerol; 2-Acyl-3-O-(beta-D-galactosyl)-sn-glycerol; 1,2-Diacyl-3-[3-(alpha-D-N-acetylneuraminyl)-beta-D-galactosyl]-sn-glycerol; 3-beta-D-Galactosyl-sn-glycerol; Digalactosyl-diacylglycerol; Acyl1-monogalactosyl-diacylglycerol; Diglucosyldiacylglycerol; Glycerophosphoglycoglycerolipid; Lipoteichoic acid; 1,2-Diacyl-3-alpha-D-glucosyl-sn-glycerol; alpha-Kojibiosyldiacylglycerol; UDP-6-sulfoquinovose; Sulfoquinovosyldiacylglycerol; Glycerophosphoglycoglycerolipid; Lipoteichoic acid; 1,2-Diacyl-3-O-[beta-D-galactosyl-(1->6)-beta-D-galactosyl]-sn-glycerol

Related pathways:
  Glycolysis / Gluconeogenesis; Fatty acid degradation; Glycerophospholipid metabolism
